# Cellular respiration > oxidative phosphorylation > cytochrome c reductase complex > component QCR6

Organism: Citrus clementina
Source: MapMan bin assignment (PLAZA 5.0)

Genes assigned to this bin (1):
- LOC18042967 (cytochrome b-c1 complex subunit 6)

Identifier: 2.4.3.5
Parent bin: Cellular respiration > oxidative phosphorylation > cytochrome c reductase complex
